3,4-dihydroxybenzoate biosynthesis in Lasiodiplodia theobromae

Class: Aromatic compound metabolism. Proteins placed by automatic annotation (unreviewed entries).

Sub-pathway: 3,4-dihydroxybenzoate from 3-dehydroquinate
Step 1 of 2: 3-dehydroquinate dehydratase (EC 4.2.1.10). Genes: qutE (DBV05_g11409, A0A5N5CX32)
  3-dehydroquinate = 3-dehydroshikimate + H2O [RHEA:21096]
